Chlorophyll degradation in Raphanus sativus

Class: Porphyrin-containing compound metabolism. Proteins placed by automatic annotation (unreviewed entries).

Member: chlorophyllase (EC 3.1.1.14). Genes: LOC108813624 (A0A6J0K262), LOC108840190 (A0A6J0M817)
  a chlorophyll + H2O = a chlorophyllide + phytol + H(+) [RHEA:19605]
